# A6JYA2
Organism: Rattus norvegicus (translated from human by orthology)
Evidence: text mining, prediction, high-throughput screens or automatic expansion of pathway diagrams; not curated as such by hand
Identifier: A6JYA2

Text-mined or predicted regulation:
B2DBE3 induces transcription of A6JYA2 [ExTRI; PMID 19767294]
Transcription factors without a cited paper, each regulates transcription of A6JYA2: A0A8I5ZMQ8, A6KC47, Esr1, Foxa1, Gata3, Tfap2c, Tp53 [PAZAR, ReMap, DoRothEA confidence B]; A0A8I6ADX8, A6HC66, A6IXY6, A6JXS1, Arnt, Cebpb, Clock, Eomes, Fosl2, Meis1, Ncoa3, Nfic, Nr3c1, Pgr, Prdm1, Runx2, Smad4, Tcf12, Tcf7l2, Znf750 [ReMap, DoRothEA confidence D]; A6IHU9, Fos, Gata2, Hnf4a, Mitf, Prdm14 [PAZAR, DoRothEA confidence D]; Nr5a2 [JASPAR, ReMap, DoRothEA confidence C]